A KEGG organism pathway
Organism: Paraburkholderia tropica (Prokaryotes > Bacteria > Betaproteobacteria > Paraburkholderia)
Projected from a reference pathway through KEGG orthologs, so not all of it need apply to this organism.
Only part of this genome's gene assignments is listed here.

Reactions:
* 3-Hydroxy-3-(4-methylpent-3-en-1-yl)glutaryl-CoA => 7-Methyl-3-oxo-6-octenoyl-CoA. 3-Hydroxy-3-(4-methylpent-3-en-1-yl)glutaryl-CoA <=> 7-Methyl-3-oxo-6-octenoyl-CoA + Acetate (R08090, EC 4.1.3.4). Catalysed by hydroxymethylglutaryl-CoA lyase: G5S35_00775, G5S35_17095, G5S35_29720.
* 7-Methyl-3-oxo-6-octenoyl-CoA => 5-Methylhex-4-enoyl-CoA. 7-Methyl-3-oxo-6-octenoyl-CoA + CoA <=> 5-Methylhex-4-enoyl-CoA + Acetyl-CoA (R08091, EC 2.3.1.16). Catalysed by acetyl-CoA acyltransferase: G5S35_07310, G5S35_12255, G5S35_33025.
* (2E)-5-Methylhexa-2,4-dienoyl-CoA => 3-Hydroxy-5-methylhex-4-enoyl-CoA. (2E)-5-Methylhexa-2,4-dienoyl-CoA + H2O <=> 3-Hydroxy-5-methylhex-4-enoyl-CoA (R08093, EC 4.2.1.17). Catalysed by enoyl-CoA hydratase: G5S35_12715.
* 5-Methyl-3-oxo-4-hexenoyl-CoA => 3-Methylcrotonyl-CoA. 5-Methyl-3-oxo-4-hexenoyl-CoA + CoA <=> 3-Methylcrotonyl-CoA + Acetyl-CoA (R08095, EC 2.3.1.16). Catalysed by acetyl-CoA acyltransferase: G5S35_07310, G5S35_12255, G5S35_33025.
* cis-2-Methyl-5-isopropylhexa-2,5-dienoyl-CoA => 3-Hydroxy-2,6-dimethyl-5-methylene-heptanoyl-CoA. cis-2-Methyl-5-isopropylhexa-2,5-dienoyl-CoA + H2O <=> 3-Hydroxy-2,6-dimethyl-5-methylene-heptanoyl-CoA (R06411, EC 4.2.1.17). Catalysed by enoyl-CoA hydratase: G5S35_12715.
* trans-2-Methyl-5-isopropylhexa-2,5-dienoyl-CoA => 3-Hydroxy-2,6-dimethyl-5-methylene-heptanoyl-CoA. trans-2-Methyl-5-isopropylhexa-2,5-dienoyl-CoA + H2O <=> 3-Hydroxy-2,6-dimethyl-5-methylene-heptanoyl-CoA (R06412, EC 4.2.1.17). Catalysed by enoyl-CoA hydratase: G5S35_12715.

The pathway described above: Pinene, camphor and geraniol degradation - Paraburkholderia tropica
KEGG pathway ptro00907
Class: Metabolism > Metabolism of terpenoids and polyketides
